# Quorum sensing - Pseudodesulfovibrio methanolicus
KEGG pathway pmen02024
Organism: Pseudodesulfovibrio methanolicus (Prokaryotes > Bacteria > Thermodesulfobacteriota > Pseudodesulfovibrio)
Genes are placed on KEGG's reference pathway by orthology. The organism may not use every step.
Only part of this genome's gene assignments is listed here.
Class: Cellular Processes > Cellular community - prokaryotes

[Genes]
* V8V93_00535: ABC transporter substrate-binding protein [K01999]
* V8V93_01065: branched-chain amino acid ABC transporter substrate-binding protein [K01999]
* secA (V8V93_00135): preprotein translocase subunit SecA [K03070; EC 7.4.2.8]
* secE (V8V93_08990): preprotein translocase subunit SecE [K03073]
* secG (V8V93_12080): preprotein translocase subunit SecG [K03075]
* secY (V8V93_09150): preprotein translocase subunit SecY [K03076]
* ffh (V8V93_00260): signal recognition particle subunit SRP54 [K03106; EC 3.6.5.4]
* ftsY (V8V93_10470): fused signal recognition particle receptor [K03110]
* yajC (V8V93_12265): preprotein translocase subunit YajC [K03210]
* yidC (V8V93_08165): YidC/Oxa1 family membrane protein insertase [K03217]
* ribD (V8V93_19035): diaminohydroxyphosphoribosylaminopyrimidine deaminase / 5-amino-6-(5-phosphoribosylamino)uracil reductase [K11752; EC 3.5.4.26, 1.1.1.193]
